Organism: Carpinus fangiana
Source: MapMan bin assignment (PLAZA 5.0)

Genes assigned to this bin (1):
- Cfa010012

MapMan bin: Cell cycle organisation > DNA replication > elongation > DNA polymerase epsilon complex > non-catalytic component Dpb4
Identifier: 13.2.3.3.3
Parent bin: Cell cycle organisation > DNA replication > elongation > DNA polymerase epsilon complex
